2259134.3 (emmamglass/Bacterial_Pathogens_GENRE_Database): Biotin metabolism
Organism: Sutterella megalosphaeroides
6 reactions and 7 genes.
The model file names no subsystems; reactions are grouped by the subsystem or pathway that their identifiers have in BiGG, VMH, KEGG or MetaCyc, so a group may be only a fragment of its pathway.
The model names genes by KEGG entries, such as cmai:BFX80_13190. These are probably homologs, not this organism's own genes.

- S-Adenosyl-L-methionine + Malonyl-CoA <=> Malonyl-CoA methyl ester + S-Adenosyl-homocysteine in the cytosol. S-Adenosyl-L-Methionine:Malonyl-Coa O-Methyltransferase (EC 2.1.1.197), encoded by cmai:BFX80_13190 or sutt:SUTMEG_11580.
- Pimeloyl-CoA + L-Alanine + H+ <=> 8-Amino-7-oxononanoate + CoA + CO2 in the cytosol. 6-Carboxyhexanoyl-Coa:L-Alanine C-Carboxyhexanoyltransferase (Decarboxylating) (EC 2.3.1.47), encoded by sutt:SUTMEG_11600 or sutt:SUTMEG_14710.
- 8-Amino-7-oxononanoate + S-Adenosyl-L-methionine <=> 7-8-Diaminononanoate + S-Adenosyl-4-methylthio-2-oxobutanoate in the cytosol. 7,8-diaminonanoate transaminase (EC 2.6.1.62), encoded by sutt:SUTMEG_11610.
- ATP + CO2 + 7-8-Diaminononanoate => Dethiobiotin + ADP + Phosphate + 3 H+ in the cytosol. 7,8-Diaminononanoate:carbon-dioxide cyclo-ligase (EC 6.3.3.3), encoded by sutt:SUTMEG_11530.
- BIOT + ATP => Biotinyl-5-AMP + PPi in the cytosol. Biotin:CoA ligase (AMP-forming) (EC 6.2.1.11, 6.3.4.10, 6.3.4.11), encoded by sutt:SUTMEG_01920.
- Apo-[carboxylase] + Biotinyl-5-AMP <=> AMP + 2 H+ + Holo-[carboxylase] in the cytosol. Biotinyl-5'-AMP:apo-[carboxylase] ligase (AMP-forming) (EC 6.3.4.10, 6.3.4.11, 6.3.4.15), encoded by sutt:SUTMEG_01920.

Genes: sutt:SUTMEG_11610, cmai:BFX80_13190, sutt:SUTMEG_11580, sutt:SUTMEG_11600, sutt:SUTMEG_14710, sutt:SUTMEG_11530, sutt:SUTMEG_01920